Phosphatidylglycerol biosynthesis in Shewanella atlantica

Class: Phospholipid metabolism. Proteins placed by automatic annotation (unreviewed entries).

Sub-pathway: phosphatidylglycerol from CDP-diacylglycerol
Step 2 of 2: phosphatidylglycerophosphatase (EC 3.1.3.27). Genes: EKG39_02510 (A0A3S0IKM3)
  a 1,2-diacyl-sn-glycero-3-phospho-(1'-sn-glycero-3'-phosphate) + H2O = a 1,2-diacyl-sn-glycero-3-phospho-(1'-sn-glycerol) + phosphate [RHEA:33751]
